Organism: Edaphobacillus lindanitolerans. Proteins placed by automatic annotation (unreviewed entries).

Member: 7-cyano-7-deazaguanine synthase (EC 6.3.4.20). Genes: queC (SAMN05428946_2273, A0A1U7PPW5)
  7-carboxy-7-carbaguanine + NH4(+) + 2 ATP = 7-cyano-7-carbaguanine + 2 AMP + 2 diphosphate + 2 H(+) [RHEA:27982]

Pathway: 7-cyano-7-deazaguanine biosynthesis (purine metabolism) in Edaphobacillus lindanitolerans.
